Sulfate assimilation in Elsinoe australis

Class: Sulfur metabolism. Proteins placed by automatic annotation (unreviewed entries).

Member: adenylyl-sulfate kinase (EC 2.7.1.25); sulfate adenylyltransferase (EC 2.7.7.4). Genes: MET3 (B9Z65_1574, A0A2P7YGA6)
  adenosine 5'-phosphosulfate + ATP = 3'-phosphoadenylyl sulfate + ADP + H(+) [RHEA:24152]
  sulfate + ATP + H(+) = adenosine 5'-phosphosulfate + diphosphate [RHEA:18133]
